Organism: Sphingorhabdus SMR4y, genome GCF_002218195.1 (Alphaproteobacteria); 33 of 33 orthologous groups of one pathway present.

- RplA, Ribosomal protein L1 (COG0081): SPHFLASMR4Y_RS09795 (WP_089133375.1, 233 aa)
- RplB, Ribosomal protein L2 (COG0090): SPHFLASMR4Y_RS07065 (WP_089132920.1, 278 aa)
- RplC, Ribosomal protein L3 (COG0087): SPHFLASMR4Y_RS07080 (WP_089134747.1, 283 aa)
- RplD, Ribosomal protein L4 (COG0088): SPHFLASMR4Y_RS07075 (WP_089132921.1, 208 aa)
- RplE, Ribosomal protein L5 (COG0094): SPHFLASMR4Y_RS07020 (WP_089132911.1, 195 aa)
- RplF, Ribosomal protein L6P/L9E (COG0097): SPHFLASMR4Y_RS07005 (WP_089132909.1, 177 aa)
- RplI, Ribosomal protein L9 (COG0359): SPHFLASMR4Y_RS04570 (WP_089132499.1, 212 aa)
- RplJ, Ribosomal protein L10 (COG0244): SPHFLASMR4Y_RS09805 (WP_089133377.1, 170 aa)
- RplK, Ribosomal protein L11 (COG0080): SPHFLASMR4Y_RS09790 (WP_089133374.1, 143 aa)
- RplL, Ribosomal protein L7/L12 (COG0222): SPHFLASMR4Y_RS09810 (WP_089133378.1, 124 aa)
- RplM, Ribosomal protein L13 (COG0102): SPHFLASMR4Y_RS10805 (WP_089133552.1, 159 aa)
- RplN, Ribosomal protein L14 (COG0093): SPHFLASMR4Y_RS07030 (WP_089132913.1, 122 aa)
- RplO, Ribosomal protein L15 (COG0200): SPHFLASMR4Y_RS06985 (WP_089132906.1, 184 aa)
- RplP, Ribosomal protein L16/L10AE (COG0197): SPHFLASMR4Y_RS07045 (WP_089132916.1, 143 aa)
- RplQ, Ribosomal protein L17 (COG0203): SPHFLASMR4Y_RS06930 (WP_089132896.1, 140 aa)
- RplR, Ribosomal protein L18 (COG0256): SPHFLASMR4Y_RS07000 (WP_089132908.1, 117 aa)
- RplS, Ribosomal protein L19 (COG0335): SPHFLASMR4Y_RS04235 (WP_089132446.1, 129 aa)
- RplT, Ribosomal protein L20 (COG0292): SPHFLASMR4Y_RS11815 (WP_089133726.1, 120 aa)
- RplU, Ribosomal protein L21 (COG0261): SPHFLASMR4Y_RS10000 (WP_089133411.1, 166 aa)
- RplV, Ribosomal protein L22 (COG0091): SPHFLASMR4Y_RS07055 (WP_089132918.1, 127 aa)
- RplW, Ribosomal protein L23 (COG0089): SPHFLASMR4Y_RS07070 (WP_067198324.1, 102 aa)
- RplX, Ribosomal protein L24 (COG0198): SPHFLASMR4Y_RS07025 (WP_089132912.1, 107 aa)
- RplY, Ribosomal protein L25 (general stress protein Ctc) (COG1825): SPHFLASMR4Y_RS04620 (WP_089132508.1, 222 aa)
- RpmA, Ribosomal protein L27 (COG0211): SPHFLASMR4Y_RS10005 (WP_089133412.1, 89 aa)
- RpmB, Ribosomal protein L28 (COG0227): SPHFLASMR4Y_RS09615 (WP_089133347.1, 96 aa)
- RpmC, Ribosomal protein L29 (COG0255): SPHFLASMR4Y_RS07040 (WP_089132915.1, 72 aa)
- RpmD, Ribosomal protein L30/L7E (COG1841): SPHFLASMR4Y_RS06990 (WP_089132907.1, 58 aa)
- RpmE, Ribosomal protein L31 (COG0254): SPHFLASMR4Y_RS06355 (WP_089132806.1, 76 aa)
- RpmF, Ribosomal protein L32 (COG0333): SPHFLASMR4Y_RS13710 (WP_082896673.1, 59 aa)
- RpmG, Ribosomal protein L33 (COG0267): SPHFLASMR4Y_RS11010 (WP_066741431.1, 55 aa)
- RpmH, Ribosomal protein L34 (COG0230): SPHFLASMR4Y_RS12325 (WP_089133810.1, 44 aa)
- RpmI, Ribosomal protein L35 (COG0291): SPHFLASMR4Y_RS11820 (WP_089133727.1, 67 aa)
- RpmJ, Ribosomal protein L36 (COG0257): SPHFLASMR4Y_RS10900 (WP_011415100.1, 41 aa)

Pathway or system: Ribosome 50S subunit.
